Organism: Microcella putealis. Proteins placed by automatic annotation (unreviewed entries).

Sub-pathway: heme O from protoheme
Step 1 of 1: heme o synthase (EC 2.5.1.141). Genes: ctaB (EV141_0065, A0A4Q7LWJ1)
  heme b + (2E,6E)-farnesyl diphosphate + H2O = Fe(II)-heme o + diphosphate [RHEA:28070]

Pathway: heme O biosynthesis (porphyrin-containing compound metabolism) in Microcella putealis.
